O-Antigen nucleotide sugar biosynthesis - Terribacillus saccharophilus
KEGG pathway tap00541
Organism: Terribacillus saccharophilus (Prokaryotes > Bacteria > Bacilli > Terribacillus)
Genes are placed on KEGG's reference pathway by orthology. The organism may not use every step.
Class: Metabolism > Glycan biosynthesis and metabolism

## Reactions
UDP-glucose => UDP-glucuronate. UDP-glucose + H2O + 2 NAD+ <=> UDP-glucuronate + 2 NADH + 2 H+ (R00286, EC 1.1.1.22). Catalysed by UDPglucose 6-dehydrogenase: GZ22_15805.
dTDP-4-dehydro-beta-L-rhamnose => dTDP-L-rhamnose. dTDP-L-rhamnose + NADP+ <=> dTDP-4-dehydro-beta-L-rhamnose + NADPH + H+ (R02777, EC 1.1.1.133). Catalysed by dTDP-4-dehydrorhamnose reductase: GZ22_13970.
UDP-N-acetyl-alpha-D-glucosamine <=> UDP-N-acetyl-D-mannosamine (R00420, EC 5.1.3.14). Catalysed by UDP-N-acetylglucosamine 2-epimerase (non-hydrolysing): GZ22_13980, GZ22_15265.
D-Mannose 1-phosphate <=> GDP-mannose. GTP + D-Mannose 1-phosphate <=> Diphosphate + GDP-mannose (R00885, EC 2.7.7.13). Catalysed by mannose-1-phosphate guanylyltransferase: GZ22_15730.
D-Glucose 1-phosphate <=> UDP-glucose. UTP + D-Glucose 1-phosphate <=> Diphosphate + UDP-glucose (R00289, EC 2.7.7.9). Catalysed by UTP--glucose-1-phosphate uridylyltransferase: GZ22_15695.
N-Acetyl-alpha-D-glucosamine 1-phosphate => UDP-N-acetyl-alpha-D-glucosamine. UTP + N-Acetyl-alpha-D-glucosamine 1-phosphate <=> Diphosphate + UDP-N-acetyl-alpha-D-glucosamine (R00416, EC 2.7.7.23). Catalysed by bifunctional UDP-N-acetylglucosamine pyrophosphorylase / glucosamine-1-phosphate N-acetyltransferase: glmU (GZ22_11380).
